EMBL GEMs Prosthecobacter debontii ATCC 700200: Fatty acid activation
Organism: Prosthecobacter debontii ATCC 700200
3 reactions and 2 genes.
The model file names no subsystems; reactions are grouped by the subsystem or pathway that their identifiers have in BiGG, VMH, KEGG or MetaCyc, so a group may be only a fragment of its pathway.

1. Fatty acid  CoA ligase  hexadecanoate (FACOAL160), EC 6.2.1.3
   ATP + CoA + Hexadecanoate (n-C16:0) → AMP + Palmitoyl-CoA (n-C16:0CoA) + Diphosphate  (cytosol)
   Genes: WP_078815463.1 or WP_078815805.1

2. Fatty acid  CoA ligase  hexadecenoate (FACOAL161)
   ATP + CoA + Hexadecenoate (n-C16:1) → AMP + Hexadecenoyl-CoA (n-C16:1CoA) + Diphosphate  (cytosol)
   Genes: WP_078815463.1 or WP_078815805.1

3. Fatty acid  CoA ligase  octadecenoate (FACOAL181)
   ATP + CoA + Octadecenoate (n-C18:1) → AMP + Octadecenoyl-CoA (n-C18:1CoA) + Diphosphate  (cytosol)
   Genes: WP_078815463.1 or WP_078815805.1